Glycoside Hydrolase family GH51_14

CAZy family.
Activities in Family: : α-1,2-L-arabinofuranosidase (EC 3.2.1.-); α-1,3-L-arabinofuranosidase (EC 3.2.1.-); α-L-arabinopyranosidase (EC 3.2.1.-); Arabinoxylan exo-α-1,3-L-arabinofuranosidase (EC 3.2.1.-); Xylan β-1,4-xylosidase (EC 3.2.1.37); Endo-β-1,4-glucanase (EC 3.2.1.4); α-L-fucosidase (EC 3.2.1.51); α-L-arabinofuranosidase (EC 3.2.1.55); Endo-β-1,3(4)-glucanase / lichenase-laminarinase (EC 3.2.1.6); Endo-β-1,4-xylanase (EC 3.2.1.8); Cellobiohydrolase (EC 3.2.1.91);
Activities in Sub Family: No known activity in this subfamily.
Mechanism: Retaining e
Clan: GH-A
3D Structure Status: ( β / α ) 8 barrel
Catalytic Nucleophile/Base: Glu (experimental)
Catalytic Proton Donor: Glu (experimental)
Note: Subfamiles established in (Hornung and Terrapon, 2024) [PMID:37585436]